AGORA2 Lactobacillus camelliae DSM 22697 JCM 13995: Citric acid cycle
Organism: Lactobacillus camelliae DSM 22697 JCM 13995
6 reactions and 3 genes.
Reactions are grouped by the subsystem they have in other AGORA2 strains.

- Fumarate + Menaquinol 8 => Menaquinone 8 + Succinate in the cytoplasm. fumarate reductase (EC 1.3.99.1), encoded by unknown genes and JCM13995_RS12265.
- Flavin adenine dinucleotide oxidized + Succinate <=> Flavin adenine dinucleotide reduced + Fumarate in the cytoplasm. succinate dehydrogenase (EC 1.3.5.2), encoded by JCM13995_RS12265.
- 2-Demethylmenaquinol 8 + Fumarate => 2-Demethylmenaquinone 8 + Succinate in the cytoplasm. fumarate reductase (EC 1.3.99.1), encoded by unknown genes and JCM13995_RS12265 and unknown genes.
- Ubiquinone-8 + Succinate => Fumarate + Ubiquinol-8 in the cytoplasm. succinate dehydrogenase (irreversible) (EC 1.3.5.2), encoded by unknown genes and JCM13995_RS12265.
- Fumarate + Water <=> L-malate in the cytoplasm. Fumarase (EC 4.2.1.2), encoded by JCM13995_RS04330.
- L-malate + Nicotinamide adenine dinucleotide => Carbon dioxide + Nicotinamide adenine dinucleotide - reduced + Pyruvate in the cytoplasm. malic enzyme (NAD) (EC 1.1.1.38), encoded by JCM13995_RS04340.

Genes: JCM13995_RS12265, JCM13995_RS04330, JCM13995_RS04340